Organism: Amphiplicatus metriothermophilus. Proteins placed by automatic annotation (unreviewed entries).

Sub-pathway: (S)-tetrahydrodipicolinate from L-aspartate
Step 1 of 4: aspartate kinase (EC 2.7.2.4). Genes: SAMN06297382_1610 (A0A239PTG1)
  L-aspartate + ATP = 4-phospho-L-aspartate + ADP [RHEA:23776]
Step 2 of 4: aspartate-semialdehyde dehydrogenase (EC 1.2.1.11). Genes: asd (SAMN06297382_0792, A0A239PKE7)
  L-aspartate 4-semialdehyde + phosphate + NADP(+) = 4-phospho-L-aspartate + NADPH + H(+) [RHEA:24284]
Step 3 of 4: 4-hydroxy-tetrahydrodipicolinate synthase (EC 4.3.3.7). Genes: dapA (SAMN06297382_1093, A0A239PQ40)
  L-aspartate 4-semialdehyde + pyruvate = (2S,4S)-4-hydroxy-2,3,4,5-tetrahydrodipicolinate + H2O + H(+) [RHEA:34171]
Step 4 of 4: 4-hydroxy-tetrahydrodipicolinate reductase (EC 1.17.1.8). Genes: dapB (SAMN06297382_0521, A0A239PKC3)
  (S)-2,3,4,5-tetrahydrodipicolinate + NADP(+) + H2O = (2S,4S)-4-hydroxy-2,3,4,5-tetrahydrodipicolinate + NADPH + H(+) [RHEA:35331]
  (S)-2,3,4,5-tetrahydrodipicolinate + NAD(+) + H2O = (2S,4S)-4-hydroxy-2,3,4,5-tetrahydrodipicolinate + NADH + H(+) [RHEA:35323]

Sub-pathway: LL-2,6-diaminopimelate from (S)-tetrahydrodipicolinate (succinylase route)
Step 1 of 3: 2,3,4,5-tetrahydropyridine-2,6-dicarboxylate N-succinyltransferase (EC 2.3.1.117). Genes: dapD (SAMN06297382_1597, A0A239PSC9)
  (S)-2,3,4,5-tetrahydrodipicolinate + succinyl-CoA + H2O = (S)-2-succinylamino-6-oxoheptanedioate + CoA [RHEA:17325]
Step 3 of 3: succinyl-diaminopimelate desuccinylase (EC 3.5.1.18). Genes: dapE (SAMN06297382_0696, A0A239PKP2)
  N-succinyl-(2S,6S)-2,6-diaminopimelate + H2O = (2S,6S)-2,6-diaminopimelate + succinate [RHEA:22608]

Sub-pathway: DL-2,6-diaminopimelate from LL-2,6-diaminopimelate
Step 1 of 1: diaminopimelate epimerase (EC 5.1.1.7). Genes: dapF (SAMN06297382_0775, A0A239PME5)
  (2S,6S)-2,6-diaminopimelate = meso-2,6-diaminopimelate [RHEA:15393]

Sub-pathway: L-lysine from DL-2,6-diaminopimelate
Step 1 of 1: diaminopimelate decarboxylase (EC 4.1.1.20). Genes: lysA (SAMN06297382_0933, A0A239PKU1)
  meso-2,6-diaminopimelate + H(+) = L-lysine + CO2 [RHEA:15101]

Pathway: L-lysine biosynthesis via DAP pathway (amino-acid biosynthesis) in Amphiplicatus metriothermophilus.
